Organism: Serpentinimonas raichei. Proteins placed by automatic annotation (unreviewed entries).

Sub-pathway: phosphatidylethanolamine from CDP-diacylglycerol
Step 2 of 2: phosphatidylserine decarboxylase (EC 4.1.1.65). Genes: psd (SRAA_0157, A0A060NF86)
  a 1,2-diacyl-sn-glycero-3-phospho-L-serine + H(+) = a 1,2-diacyl-sn-glycero-3-phosphoethanolamine + CO2 [RHEA:20828]

Pathway: phosphatidylethanolamine biosynthesis (phospholipid metabolism) in Serpentinimonas raichei.
